Dorso-ventral axis formation - Dipodomys merriami (Merriam's kangaroo rat)
KEGG pathway dmer04320
Organism: Dipodomys merriami (Merriam's kangaroo rat) (Eukaryotes > Animals > Mammals > Rodents)
Projected from a reference pathway through KEGG orthologs, so not all of it need apply to this organism.
Only part of this genome's gene assignments is listed here.
Class: Organismal Systems > Development and regeneration

[Interactions and regulation (reference wiring, genes placed by orthology)]
- Egfr activates Grb2.
- Sos1/Sos2 binds Grb2.
- Kras binds Grb2.
- Kras activates Braf.
- Braf phosphorylates Map2k1.
- Map2k1 phosphorylates Mapk1/138841723 [ERK].
- Mapk1/138841723 [ERK] phosphorylates Ets1.

[Genes]
- Piwil2 (138823347): piwi-like protein 2 [K02156]
- Fmn2 (138835753): formin 2 [K02184]
- Notch1 (138822308): Notch 1 [K02599]
- Cpeb2 (138820788): cytoplasmic polyadenylation element-binding protein [K02602]
- Cpeb3 (138826130): cytoplasmic polyadenylation element-binding protein [K02602]
- Cpeb4 (138826662): cytoplasmic polyadenylation element-binding protein [K02602]
- Cpeb1 (138842109): cytoplasmic polyadenylation element-binding protein [K02602]
- Ets1 (138838882): C-ets-1 [K02678]
- Sos1 (138829216): son of sevenless [K03099]
- Sos2 (138830886): son of sevenless [K03099]
- Egfr (138809444): epidermal growth factor receptor [K04361; EC 2.7.10.1]
- Grb2 (138807343): growth factor receptor-bound protein 2 [K04364]
- Braf (138809860): B-Raf proto-oncogene serine/threonine-protein kinase [K04365; EC 2.7.11.1]
- Map2k1 (138808865): mitogen-activated protein kinase kinase 1 [K04368; EC 2.7.12.2]
- Mapk1 (138808266): mitogen-activated protein kinase 1 [K04371; EC 2.7.11.24]
- 138841723: mitogen-activated protein kinase 3 [K04371; EC 2.7.11.24]
- Kras (138820008): GTPase KRas [K07827]
- Notch2 (138817146): Notch 2 [K20994]
- Notch4 (138828197): Notch 4 [K20996]
